Pathway: beta-Alanine metabolism - Paenibacillus amylolyticus
KEGG pathway pamy00410
Organism: Paenibacillus amylolyticus (Prokaryotes > Bacteria > Bacilli > Paenibacillus)
The steps and any description are KEGG's general ones. This genome's genes are matched to them by orthology.
Class: Metabolism > Metabolism of other amino acids

Reactions:
3-Oxopropanoate => Acetyl-CoA. 3-Oxopropanoate + CoA + NAD+ <=> Acetyl-CoA + CO2 + NADH + H+ (R00705, EC 1.2.1.18, 1.2.1.27). Catalysed by malonate-semialdehyde dehydrogenase (acetylating) / methylmalonate-semialdehyde dehydrogenase: V6668_01510.
3-Oxopropanoate => Acetyl-CoA. 3-Oxopropanoate + CoA + NADP+ <=> Acetyl-CoA + CO2 + NADPH + H+ (R00706, EC 1.2.1.18). Catalysed by malonate-semialdehyde dehydrogenase (acetylating) / methylmalonate-semialdehyde dehydrogenase: V6668_01510.
5,6-Dihydrouracil <=> Uracil. 5,6-Dihydrouracil + NAD+ <=> Uracil + NADH + H+ (R00977, EC 1.3.1.1). Catalysed by dihydropyrimidine dehydrogenase (NAD+) subunit PreA: preA (V6668_27760).
3-Ureidopropionate <=> beta-Alanine. 3-Ureidopropionate + H2O <=> beta-Alanine + CO2 + Ammonia (R00905, EC 3.5.1.6). Catalysed by beta-ureidopropionase: V6668_27770.
